Glycolysis in Massilia glaciei

Class: Carbohydrate degradation. Proteins placed by automatic annotation (unreviewed entries).

Sub-pathway: D-glyceraldehyde 3-phosphate and glycerone phosphate from D-glucose
Step 2 of 4: glucose-6-phosphate isomerase (EC 5.3.1.9). Genes: pgi (C7C56_025790, A0A2U2HC52)
  alpha-D-glucose 6-phosphate = beta-D-fructose 6-phosphate [RHEA:11816]
Step 3 of 4: diphosphate--fructose-6-phosphate 1-phosphotransferase (EC 2.7.1.90). Genes: pfp (C7C56_005615, A0A2U2I4I8)
  beta-D-fructose 6-phosphate + diphosphate = beta-D-fructose 1,6-bisphosphate + phosphate + H(+) [RHEA:13613]
Step 4 of 4: fructose-bisphosphate aldolase (EC 4.1.2.13). Genes: C7C56_005725 (A0A2U2I4W8)
  beta-D-fructose 1,6-bisphosphate = D-glyceraldehyde 3-phosphate + dihydroxyacetone phosphate [RHEA:14729]

Sub-pathway: D-glyceraldehyde 3-phosphate from glycerone phosphate
Step 1 of 1: triose-phosphate isomerase (EC 5.3.1.1). Genes: tpiA (C7C56_012280, A0A2U2HLD0)
  D-glyceraldehyde 3-phosphate = dihydroxyacetone phosphate [RHEA:18585]

Sub-pathway: pyruvate from D-glyceraldehyde 3-phosphate
Step 2 of 5: phosphoglycerate kinase (EC 2.7.2.3). Genes: pgk (C7C56_005715, A0A2U2I4K3)
  (2R)-3-phosphoglycerate + ATP = (2R)-3-phospho-glyceroyl phosphate + ADP [RHEA:14801]
Step 3 of 5: phosphoglycerate mutase (2,3-diphosphoglycerate-dependent) (EC 5.4.2.11); phosphoglycerate mutase (2,3-diphosphoglycerate-independent) (EC 5.4.2.12). Genes: gpmA (C7C56_003315, A0A2U2I640)
  (2R)-2-phosphoglycerate = (2R)-3-phosphoglycerate [RHEA:15901]
Step 4 of 5: phosphopyruvate hydratase (EC 4.2.1.11). Genes: eno (C7C56_027175, A0A2U2H976), eno (C7C56_014040, A0A2U2HK00)
  (2R)-2-phosphoglycerate = phosphoenolpyruvate + H2O [RHEA:10164]
Step 5 of 5: pyruvate kinase (EC 2.7.1.40). Genes: pyk (C7C56_027185, A0A2U2H962), pyk (C7C56_005720, A0A2U2I4Q8)
  pyruvate + ATP = phosphoenolpyruvate + ADP + H(+) [RHEA:18157]
